Organism: Lupinus albus
Source: MapMan bin assignment (PLAZA 5.0)

Genes assigned to this bin (22):
Lalb_Chr02g0142071, Lalb_Chr02g0147261, Lalb_Chr04g0247111, Lalb_Chr04g0251481, Lalb_Chr06g0162261, Lalb_Chr06g0167151, Lalb_Chr07g0190201, Lalb_Chr08g0231721, Lalb_Chr10g0102831, Lalb_Chr11g0063471, Lalb_Chr12g0202101, Lalb_Chr12g0203571, Lalb_Chr12g0207951, Lalb_Chr13g0296171, Lalb_Chr14g0362391, Lalb_Chr18g0059961, Lalb_Chr19g0128901, Lalb_Chr19g0129911, Lalb_Chr19g0134531, Lalb_Chr20g0122361, Lalb_Chr22g0361011, Lalb_Chr24g0402461

MapMan bin: Protein modification > phosphorylation > atypical protein kinase (ABC1)
Identifier: 18.4.22
Parent bin: Protein modification > phosphorylation
